Ubiquinone and other terpenoid-quinone biosynthesis - Phocaeicola dorei HS1_L_1_B_010
KEGG pathway bdo00130
Organism: Phocaeicola dorei HS1_L_1_B_010 (Prokaryotes > Bacteria > Bacteroidota > Phocaeicola)
Genes are placed on KEGG's reference pathway by orthology. The organism may not use every step.
Class: Metabolism > Metabolism of cofactors and vitamins

Menaquinone biosynthesis, chorismate (+ polyprenyl-PP) => menaquinol (module M00116, partly present):
1) Chorismate <=> Isochorismate (R01717, EC 5.4.4.2). Catalysed by isochorismate synthase: EL88_05160.
2) Isochorismate => 2-Succinyl-5-enolpyruvyl-6-hydroxy-3-cyclohexene-1-carboxylate. Isochorismate + 2-Oxoglutarate <=> 2-Succinyl-5-enolpyruvyl-6-hydroxy-3-cyclohexene-1-carboxylate + CO2 (R08165, EC 2.2.1.9). Catalysed by 2-succinyl-5-enolpyruvyl-6-hydroxy-3-cyclohexene-1-carboxylate synthase: EL88_03860, EL88_05155.
3) 2-Succinyl-5-enolpyruvyl-6-hydroxy-3-cyclohexene-1-carboxylate => (1R,6R)-6-Hydroxy-2-succinylcyclohexa-2,4-diene-1-carboxylate. Reaction R08166. No gene is listed for this step.
4) (1R,6R)-6-Hydroxy-2-succinylcyclohexa-2,4-diene-1-carboxylate => 2-Succinylbenzoate. 2-Succinylbenzoate + H2O <=> (1R,6R)-6-Hydroxy-2-succinylcyclohexa-2,4-diene-1-carboxylate (R04031, EC 4.2.1.113). Catalysed by o-succinylbenzoate synthase: EL88_05145.
5) 2-Succinylbenzoate => 2-Succinylbenzoyl-CoA. ATP + 2-Succinylbenzoate + CoA <=> AMP + Diphosphate + 2-Succinylbenzoyl-CoA (R04030, EC 6.2.1.26). Catalysed by o-succinylbenzoate---CoA ligase: EL88_05140.
6) 2-Succinylbenzoyl-CoA <=> 1,4-Dihydroxy-2-naphthoyl-CoA. 2-Succinylbenzoyl-CoA <=> 1,4-Dihydroxy-2-naphthoyl-CoA + H2O (R07263, EC 4.1.3.36). Catalysed by naphthoate synthase: EL88_05150.
7) 1,4-Dihydroxy-2-naphthoyl-CoA => 1,4-Dihydroxy-2-naphthoate. Reaction R07262. No gene is listed for this step.
8) 1,4-Dihydroxy-2-naphthoate + all-trans-Polyprenyl diphosphate => Demethylmenaquinol. all-trans-Polyprenyl diphosphate + 1,4-Dihydroxy-2-naphthoate <=> Demethylmenaquinol + Diphosphate + CO2 (R10757, EC 2.5.1.74). Catalysed by 1,4-dihydroxy-2-naphthoate polyprenyltransferase: EL88_20100.
9) Demethylmenaquinol => Menaquinol. Demethylmenaquinol + S-Adenosyl-L-methionine <=> Menaquinol + S-Adenosyl-L-homocysteine (R09736, EC 2.1.1.163). Catalysed by demethylmenaquinone methyltransferase / 2-methoxy-6-polyprenyl-1,4-benzoquinol methylase: EL88_05650.

Further reactions:
- 2-Methoxy-6-all-trans-polyprenyl-1,4-benzoquinol => 5-Methoxy-2-methyl-3-(all-trans-polyprenyl)benzene-1,4-diol. S-Adenosyl-L-methionine + 2-Methoxy-6-all-trans-polyprenyl-1,4-benzoquinol <=> S-Adenosyl-L-homocysteine + 5-Methoxy-2-methyl-3-(all-trans-polyprenyl)benzene-1,4-diol (R09737, EC 2.1.1.201). Catalysed by demethylmenaquinone methyltransferase / 2-methoxy-6-polyprenyl-1,4-benzoquinol methylase: EL88_05650.
- 2-Polyprenyl-6-methoxy-1,4-benzoquinone + S-Adenosyl-L-methionine <=> 2-Polyprenyl-3-methyl-6-methoxy-1,4-benzoquinone + S-Adenosyl-L-homocysteine (R08774). Catalysed by demethylmenaquinone methyltransferase / 2-methoxy-6-polyprenyl-1,4-benzoquinol methylase: EL88_05650.
